S-adenosyl-L-methionine biosynthesis in Brevibacterium aurantiacum

Class: Amino-acid biosynthesis. Proteins placed by automatic annotation (unreviewed entries).

Sub-pathway: S-adenosyl-L-methionine from L-methionine
Step 1 of 1: methionine adenosyltransferase (EC 2.5.1.6). Genes: metK (BAUR9175_00099, A0A1D7W5G0), metK (FO013_15255, A0A556C9H7), metK (FO013_06700, A0A556CKB4)
  L-methionine + ATP + H2O = S-adenosyl-L-methionine + phosphate + diphosphate [RHEA:21080]
